D-alanine biosynthesis in Cryobacterium algoritolerans

Class: Amino-acid biosynthesis. Proteins placed by automatic annotation (unreviewed entries).

Sub-pathway: D-alanine from L-alanine
Step 1 of 1: alanine racemase (EC 5.1.1.1). Genes: alr (E3O19_05910, A0A4R8WUH4), alr (E3O19_06750, A0A4R8WUJ3)
  L-alanine = D-alanine [RHEA:20249]
